Pathway: Carbon fixation in photosynthetic organisms - Marinibacterium sp. SX1
KEGG pathway masx00710
Organism: Marinibacterium sp. SX1 (Prokaryotes > Bacteria > Alphaproteobacteria > Marinibacterium)
Derived from the reference map by orthology, which does not show that the pathway is active here.
Only part of this genome's gene assignments is listed here.
Class: Metabolism > Energy metabolism

Reactions
- 3-Phospho-D-glyceroyl phosphate => D-Glyceraldehyde 3-phosphate. D-Glyceraldehyde 3-phosphate + Orthophosphate + NAD+ <=> 3-Phospho-D-glyceroyl phosphate + NADH + H+ (R01061, EC 1.2.1.12). Catalysed by glyceraldehyde 3-phosphate dehydrogenase (phosphorylating): gap (ACK3BB_15330).
- D-Ribose 5-phosphate <=> D-Ribulose 5-phosphate (R01056, EC 5.3.1.6). Catalysed by ribose 5-phosphate isomerase A: rpiA (ACK3BB_17705).
- Oxaloacetate => (S)-Malate. (S)-Malate + NAD+ <=> Oxaloacetate + NADH + H+ (R00342, EC 1.1.1.37). Catalysed by malate dehydrogenase: mdh (ACK3BB_20275).
